Ribosome biogenesis in eukaryotes - Mycolicibacterium fluoranthenivorans
KEGG pathway mflu03008
Organism: Mycolicibacterium fluoranthenivorans (Prokaryotes > Bacteria > Actinomycetota > Mycolicibacterium)
Derived from the reference map by orthology, which does not show that the pathway is active here.
Only part of this genome's gene assignments is listed here.
Class: Genetic Information Processing > Translation

Ribosomes are the cellular factories responsible for making proteins. In eukaryotes, ribosome biogenesis involves the production and correct assembly of four rRNAs and about 80 ribosomal proteins. It requires hundreds of factors not present in the mature particle. In the absence of these proteins, ribosome biogenesis is stalled and cell growth is terminated even under optimal growth conditions. The primary pre-rRNA transcript is assembled into the 90S pre-ribosome, which contains both 40S and 60S assembly factors. Within this complex, the pre-rRNA is cleaved. pre-60S ribosomes are subjected to several sequential processing steps in the nucleoplasm involving numerous assembly intermediates before it is exported to the cytoplasm and matured into the 60S ribosomal subunit. The pre-40S ribosome is matured to the small ribosomal subunit in the cytoplasm by cleavage.

Genes
orn (HZU40_26525): oligoribonuclease [K13288; EC 3.1.-.-]
